Organism: Pseudomonas arsenicoxydans. Proteins placed by automatic annotation (unreviewed entries).

Sub-pathway: dimethylallyl diphosphate from (2E)-4-hydroxy-3-methylbutenyl diphosphate
Step 1 of 1: 4-hydroxy-3-methylbut-2-enyl diphosphate reductase (EC 1.17.7.4). Genes: ispH (CUN61_09730, A0A1H0GEK1)
  isopentenyl diphosphate + 2 oxidized [2Fe-2S]-[ferredoxin] + H2O = (2E)-4-hydroxy-3-methylbut-2-enyl diphosphate + 2 reduced [2Fe-2S]-[ferredoxin] + 2 H(+) [RHEA:24488]
  dimethylallyl diphosphate + 2 oxidized [2Fe-2S]-[ferredoxin] + H2O = (2E)-4-hydroxy-3-methylbut-2-enyl diphosphate + 2 reduced [2Fe-2S]-[ferredoxin] + 2 H(+) [RHEA:24825]

Pathway: dimethylallyl diphosphate biosynthesis (isoprenoid biosynthesis) in Pseudomonas arsenicoxydans.
